DTTP biosynthesis in Paenibacillus paeoniae

Class: Pyrimidine metabolism. Proteins placed by automatic annotation (unreviewed entries).

Member: thymidylate synthase (EC 2.1.1.45). Genes: thyA (DX130_08875, A0A371PLL7)
  dUMP + (6R)-5,10-methylene-5,6,7,8-tetrahydrofolate = 7,8-dihydrofolate + dTMP [RHEA:12104]
